Biosynthesis of aspirin-triggered D-series resolvins

Organism: Danio rerio
Source: Reactome R-DRE-9020265; GO: long-chain fatty acid biosynthetic process (GO:0042759)

Inferred computationally, by protein orthology, from the curated human pathway; names of forms and residue numbers follow that pathway's proteins.

References, PMID: 20708099, 25359497

Parent pathway: Biosynthesis of DHA-derived SPMs

Steps in order:

Step 1: ALOX5 oxidises 17(R)-HDHA to 7(S)-Hp-17(R)-HDHA
Inputs: 17(R)-HDHA + O2
Outputs: 7(S)-Hp-17(R)-HDHA
Takes place in: cytosol
Catalyst: ALOX5 (alox5a)(1-674), oxidoreductase activity, acting on single donors with incorporation of molecular oxygen (EC 1.13)
Where:
  17(R)-HDHA = 17(R)-HDoHE(1-)
  7(S)-Hp-17(R)-HDHA = 7(S)-hydroperoxy-17(R)-hydroxydocosahexaenoic acid
References, PMID: 12391014
Followed by: step 2

Step 2: ALOX5 dehydrogenates 7(S)-Hp-17R-HDHA to 7S(8)-epoxy-17R-HDHA
Inputs: NADP+ + 7(S)-Hp-17(R)-HDHA
Outputs: NADPH + 7S(8)-epoxy-17(R)-HDHA
Takes place in: cytosol
Catalyst: ALOX5 (alox5a)(1-674), oxidoreductase activity, acting on single donors with incorporation of molecular oxygen (EC 1.13)
Where:
  7S(8)-epoxy-17(R)-HDHA = 7S,8S-epoxy-17R-hydroxydocosahexaenoic acid
References, PMID: 6322165, 12391014
Followed by: step 3

Step 3: LTA4H:Zn2+ hydrolyses 7S(8)-epoxy-17(R)-HDHA to AT-RvD1 or AT-RvD2
Inputs: 7S(8)-epoxy-17(R)-HDHA + H2O
Outputs: AT-RvD1, AT-RvD2
Takes place in: cytosol
Catalyst: LTA4H:Zn2+, epoxide hydrolase activity (EC 3.3.2.10)
Where:
  AT-RvD1, AT-RvD2 = any of AT-RvD1, AT-RvD2
  AT-RvD1 = aspirin-triggered resolvin D1
  AT-RvD2 = aspirin-triggered resolvin D2
  LTA4H:Zn2+ = complex of Zn2+, LTA4H
References, PMID: 2995393, 17244615, 18437155, 12391014, 19865173

Step 4: ALOX5 oxidises 17(R)-HDHA to 4(S)-Hp-17(R)-HDHA
Inputs: 17(R)-HDHA + O2
Outputs: 4(S)-Hp-17(R)-HDHA
Takes place in: cytosol
Catalyst: ALOX5 (alox5a)(1-674), oxidoreductase activity, acting on single donors with incorporation of molecular oxygen (EC 1.13)
Where:
  4(S)-Hp-17(R)-HDHA = 4(S)-hydroperoxy-17(R)-hydroxydocosahexaenoic acid
References, PMID: 12391014
Followed by: step 5

Step 5: ALOX5 dehydrogenates 4(S)-Hp-17(R)-HDHA to 4S(5)-epoxy-17(R)-HDHA
Inputs: 4(S)-Hp-17(R)-HDHA + NADP+
Outputs: NADPH + 4S(5)-epoxy-17(R)-HDHA
Takes place in: cytosol
Catalyst: ALOX5 (alox5a)(1-674), oxidoreductase activity, acting on single donors with incorporation of molecular oxygen (EC 1.13)
Where:
  4S(5)-epoxy-17(R)-HDHA = 4S(5)-epoxy-17R-hydroxydocosahexaenoic acid
References, PMID: 6322165, 12391014
Followed by: step 6

Step 6: LTA4H:Zn2+ hydrolyses 4S(5)-epoxy-17(R)-HDHA to AT-RvD3 or AT-RvD4
Inputs: 4S(5)-epoxy-17(R)-HDHA + H2O
Outputs: AT-RvD3, AT-RvD4
Takes place in: cytosol
Catalyst: LTA4H:Zn2+, epoxide hydrolase activity (EC 3.3.2.10)
Where:
  AT-RvD3, AT-RvD4 = any of AT-RvD3, AT-RvD4
  AT-RvD3 = aspirin-triggered resolvin D3
  AT-RvD4 = aspirin-triggered resolvin D4
References, PMID: 2995393, 28980694, 18437155, 26743932, 12391014, 23438748

Participating genes (2): alox5a, lta4h